Protein modification > phosphorylation > TKL protein kinase superfamily > MLK protein kinase families > protein kinase (MLK-I)
Davidia involucrata, MapMan bin assignment (PLAZA 5.0)

Identifier: 18.4.1.31.1
Parent bin: Protein modification > phosphorylation > TKL protein kinase superfamily > MLK protein kinase families

Genes assigned to this bin (1):
- Dinv32558
